Organism: Ewingella americana. Proteins placed by automatic annotation (unreviewed entries).

Sub-pathway: CoA from (R)-pantothenate
Step 1 of 5: pantothenate kinase (EC 2.7.1.33). Genes: coaA (EAH77_24725, A0A502FVV4)
  (R)-pantothenate + ATP = (R)-4'-phosphopantothenate + ADP + H(+) [RHEA:16373]
Step 3 of 5: phosphopantothenoylcysteine decarboxylase (EC 4.1.1.36); phosphopantothenate--cysteine ligase (CTP) (EC 6.3.2.5). Genes: coaBC (EAH77_21255, A0A502G5Z1)
  N-[(R)-4-phosphopantothenoyl]-L-cysteine + H(+) = (R)-4'-phosphopantetheine + CO2 [RHEA:16793]
  (R)-4'-phosphopantothenate + L-cysteine + CTP = N-[(R)-4-phosphopantothenoyl]-L-cysteine + CMP + diphosphate + H(+) [RHEA:19397]
Step 4 of 5: pantetheine-phosphate adenylyltransferase (EC 2.7.7.3). Genes: coaD (EAH77_21230, A0A502G5W0)
  (R)-4'-phosphopantetheine + ATP + H(+) = 3'-dephospho-CoA + diphosphate [RHEA:19801]
Step 5 of 5: dephospho-CoA kinase (EC 2.7.1.24). Genes: coaE (EAH77_11740, A0A502GMJ8)
  3'-dephospho-CoA + ATP = ADP + CoA + H(+) [RHEA:18245]

Pathway: coenzyme A biosynthesis (cofactor biosynthesis) in Ewingella americana.
